MapMan bin: Nucleotide metabolism > pyrimidines > salvage pathway > uridine/cytidine kinase (UCK)
Species: Panicum hallii
Database: MapMan bin assignment (PLAZA 5.0)
Identifier: 6.2.2.1
Parent bin: Nucleotide metabolism > pyrimidines > salvage pathway

Genes assigned to this bin (3):
- Pahal.2G323800
- Pahal.3G513600
- Pahal.6G276100
